2-deoxy-D-ribose 1-phosphate degradation in Anaerocolumna sedimenticola

Class: Carbohydrate degradation. Proteins placed by automatic annotation (unreviewed entries).

Sub-pathway: D-glyceraldehyde 3-phosphate and acetaldehyde from 2-deoxy-alpha-D-ribose 1-phosphate
Step 2 of 2: deoxyribose-phosphate aldolase (EC 4.1.2.4). Genes: deoC (Ana3638_04100, A0A6P1TIY8), deoC (Ana3638_07630, A0A6P1TLV7)
  2-deoxy-D-ribose 5-phosphate = D-glyceraldehyde 3-phosphate + acetaldehyde [RHEA:12821]
